Organism: Seriola dumerili. Proteins placed by automatic annotation (unreviewed entries).

Sub-pathway: D-glyceraldehyde 3-phosphate and acetaldehyde from 2-deoxy-alpha-D-ribose 1-phosphate
Step 2 of 2: deoxyribose-phosphate aldolase (EC 4.1.2.4). Genes: ENSSDUG00000018354.1 (A0A3B4V3P9)
  2-deoxy-D-ribose 5-phosphate = D-glyceraldehyde 3-phosphate + acetaldehyde [RHEA:12821]

Pathway: 2-deoxy-D-ribose 1-phosphate degradation (carbohydrate degradation) in Seriola dumerili.
